Hexose metabolism in Anhinga anhinga

Class: Carbohydrate metabolism. Proteins placed by automatic annotation (unreviewed entries).

Member: aldose 1-epimerase (EC 5.1.3.3). Genes: Galm (ANHANH_R14068, A0A851Q822)
  alpha-D-glucose = beta-D-glucose [RHEA:10264]
  alpha-D-galactose = beta-D-galactose [RHEA:28675]
Member: hexokinase (EC 2.7.1.1); glucokinase (EC 2.7.1.2). Genes: Hk1_0 (ANHANH_R12970, A0A851PWE3), Hk1_1 (ANHANH_R12973, A0A851Q391), Hk2 (ANHANH_R13351, A0A851QHQ7)
  D-glucose + ATP = D-glucose 6-phosphate + ADP + H(+) [RHEA:17825]
  a D-hexose + ATP = a D-hexose 6-phosphate + ADP + H(+) [RHEA:22740]
  D-fructose + ATP = D-fructose 6-phosphate + ADP + H(+) [RHEA:16125]
Member: hexokinase (EC 2.7.1.1); glucokinase (EC 2.7.1.2). Genes: Hk3 (ANHANH_R03248, A0A851PY68), Gck (ANHANH_R01232, A0A851QCN8)
  D-glucose + ATP = D-glucose 6-phosphate + ADP + H(+) [RHEA:17825]
  a D-hexose + ATP = a D-hexose 6-phosphate + ADP + H(+) [RHEA:22740]
  D-fructose + ATP = D-fructose 6-phosphate + ADP + H(+) [RHEA:16125]
  D-mannose + ATP = D-mannose 6-phosphate + ADP + H(+) [RHEA:11028]
